RNA degradation - Blautia wexlerae
KEGG pathway bwx03018
Organism: Blautia wexlerae (Prokaryotes > Bacteria > Clostridia > Blautia)
Projected from a reference pathway through KEGG orthologs, so not all of it need apply to this organism.
Class: Genetic Information Processing > Folding, sorting and degradation

Genes
* eno (NQ550_06225): phosphopyruvate hydratase [K01689; EC 4.2.1.11]
* eno (NQ550_09490): phosphopyruvate hydratase [K01689; EC 4.2.1.11]
* NQ550_06465: polyribonucleotide nucleotidyltransferase [K00962; EC 2.7.7.8]
* rnr (NQ550_06235): ribonuclease R [K12573; EC 3.1.13.1]
* recQ (NQ550_16390): DNA helicase RecQ [K03654; EC 5.6.2.4]
* rho (NQ550_17270): transcription termination factor Rho [K03628]
* rny (NQ550_14200): ribonuclease Y [K18682; EC 3.1.-.-]
* NQ550_14760: ribonuclease J [K12574; EC 3.1.-.-]
* pfkA (NQ550_00410): 6-phosphofructokinase [K00850; EC 2.7.1.11]
* dnaK (NQ550_14820): molecular chaperone DnaK [K04043]
* groL (NQ550_04980): chaperonin GroEL [K04077; EC 5.6.1.7]
* ppk1 (NQ550_04745): polyphosphate kinase 1 [K00937; EC 2.7.4.1]
* NQ550_06395: RNA degradosome polyphosphate kinase [K00937; EC 2.7.4.1]
